Organism: Olea europaea

Inferred computationally, by protein orthology, from the curated rice pathway; names of forms and residue numbers follow that pathway's proteins.

Steps, following the curated links (steps without a link are placed after those that make their inputs):

1. Conversion of Glu-6P into Inositol-3P
Glc6P => I3P
Location: cytosol
Catalysed by: Homologues of MIPS1, inositol-3-phosphate synthase activity (EC 5.5.1.4)
Where:
  Glc6P = D-glucopyranose 6-phosphate
  I3P = 1D-myo-inositol 3-phosphate
  Homologues of MIPS1 = any of OE9A087803, OE9A056968

2. Conversion of Inositol-3P into Myo-Inositol
I3P + H2O => Ins + Pi
Location: cytosol
Catalysed by: Homologues of IMP-1, inositol monophosphate 1-phosphatase activity (EC 3.1.3.25)
Where:
  Ins = myo-inositol
  Homologues of IMP-1 = any of OE9A089872, OE9A067254, OE9A011758, OE9A043218

3. Conversion of Myo-Inositol into Inositol-3P
Ins + ATP => I3P + ADP
Location: cytosol
Catalysed by: Homologues of MIK, inositol 3-kinase activity (EC 2.7.1.64)
Where:
  Homologues of MIK = any of OE9A023868, OE9A019326

4. Conversion of InsP3 into InsP4
I(3,4,6)P3 + ATP => I(3,4,5,6)P4 + ADP
Location: cytosol
Catalysed by: ITPK, inositol-1,3,4-trisphosphate 5-kinase activity (EC 2.7.1.159)
Where:
  I(3,4,6)P3 = 1D-myo-inositol 3,4,6-trisphosphate
  I(3,4,5,6)P4 = 1D-myo-inositol 3,4,5,6-tetrakisphosphate(8-)
  ITPK = any of Homologues of ITPK5, OE9A112191
  Homologues of ITPK5 = any of OE9A051423, OE9A038988
Followed by: step 5

5. Conversion of InsP4 into InsP5
I(3,4,5,6)P4 + ATP => I(1,3,4,5,6)P5 + ADP
Location: cytosol
Catalysed by: ITPK, inositol-3,4,5,6-tetrakisphosphate 1-kinase activity (EC 2.7.1.134)
Where:
  I(1,3,4,5,6)P5 = myo-inositol 1,3,4,5,6-pentakisphosphate(10-)

Genes (11): OE9A011758, OE9A019326, OE9A023868, OE9A038988, OE9A043218, OE9A051423, OE9A056968, OE9A067254, OE9A087803, OE9A089872, OE9A112191

Pathway: Phytic acid biosynthesis (lipid-independent)
Plant Reactome R-OEU-1119434; GO: obsolete myo-inositol hexakisphosphate biosynthetic process, lipid-independent (GO:0033548)

Parent pathway: Phytic acid biosynthesis